Stachyose biosynthesis

Organism: Phaseolus vulgaris
Source: Plant Reactome R-PVU-1119417; GO: stachyose biosynthetic process (GO:0033532)

Inferred computationally, by protein orthology, from the curated rice pathway; names of forms and residue numbers follow that pathway's proteins.

Part of: Carbohydrate metabolism

Steps in order:

1. Galactinol--sucrose galactosyltransferase
Equation: galactinol + Suc → myo-inositol + raffinose
Compartment: cytosol
Enzyme or catalyst: LOC137836671, galactinol-sucrose galactosyltransferase activity (EC 2.4.1.82)
Where:
  galactinol = alpha-D-galactosyl-(1->3)-1D-myo-inositol
  Suc = sucrose
Followed by: step 2

2. stachyose synthase
Equation: galactinol + raffinose → myo-inositol + stachyose
Compartment: cytosol
Enzyme or catalyst: Homologues of stachyose synthetase (LOC_Os07g10840), hydrolase activity, hydrolyzing O-glycosyl compounds (EC 3.2.1)
Where:
  Homologues of stachyose synthetase (LOC_Os07g10840) = any of LOC137830571, LOC137814069

Members (3): LOC137814069, LOC137830571, LOC137836671